# Drug metabolism - other enzymes - Poecilia reticulata (guppy)
KEGG pathway pret00983
Organism: Poecilia reticulata (guppy) (Eukaryotes > Animals > Fishes > other Teleostei)
Derived from the reference map by orthology, which does not show that the pathway is active here.
Class: Metabolism > Xenobiotics biodegradation and metabolism

Reactions:
* Capecitabine (JAN/USP/INN) => 5'-Deoxy-5-fluorocytidine. Capecitabine + H2O <=> 5'-Deoxy-5-fluorocytidine + 1-Pentanol + CO2 (R08220, EC 3.1.1.1). Catalysed by carboxylesterase 2: ces2b (103466351).
* 5'-Deoxy-5-fluorocytidine => Doxifluridine (JP19/INN). 5'-Deoxy-5-fluorocytidine + H2O <=> 5'-Deoxy-5-fluorouridine + Ammonia (R08221, EC 3.5.4.5). Catalysed by cytidine deaminase: 103464914, 103480533.
* Doxifluridine (JP19/INN) => Fluorouracil (JP19/USP/INN). 5'-Deoxy-5-fluorouridine + Orthophosphate <=> 5-FU + 5-Deoxyribose-1-phosphate (R08222, EC 2.4.2.4). Catalysed by thymidine phosphorylase: tymp (103459335).
* Fluorouracil (JP19/USP/INN) => 5,6-Dihydro-5-fluorouracil. 5-FU + NADPH + H+ <=> 5,6-Dihydro-5-fluorouracil + NADP+ (R08226, EC 1.3.1.2). Catalysed by dihydropyrimidine dehydrogenase (NADP+): dpydb (103479304).
* 5,6-Dihydro-5-fluorouracil => alpha-Fluoro-beta-ureidopropionic acid. 5,6-Dihydro-5-fluorouracil + H2O <=> alpha-Fluoro-beta-ureidopropionic acid (R08227, EC 3.5.2.2). Catalysed by dihydropyrimidinase: dpys (103478212).
* alpha-Fluoro-beta-ureidopropionic acid => alpha-Fluoro-beta-alanine. alpha-Fluoro-beta-ureidopropionic acid + H2O <=> alpha-Fluoro-beta-alanine + CO2 + Ammonia (R08228, EC 3.5.1.6). Catalysed by beta-ureidopropionase: upb1 (103469518).
* Fluorouracil (JP19/USP/INN) <=> 5-Fluorouridine. 5-FU + alpha-D-Ribose 1-phosphate <=> 5-Fluorouridine + Orthophosphate (R08229, EC 2.4.2.3). Catalysed by uridine phosphorylase: upp2 (103461687), upp1 (103478615).
* 5-Fluorouridine => 5-Fluorouridine monophosphate. 5-Fluorouridine + ATP <=> 5-Fluorouridine monophosphate + ADP (R08232, EC 2.7.1.48). Catalysed by uridine kinase: 103457224, uck2a (103464002), uckl1b (103467490), 103467953, uck1 (103473429), uck2b (103479008).
* 5-Fluorouridine monophosphate => 5-Fluorouridine diphosphate. ATP + 5-Fluorouridine monophosphate <=> ADP + 5-Fluorouridine diphosphate (R11891, EC 2.7.4.14). Catalysed by UMP-CMP kinase: cmpk1 (103479088).
* 5-Fluorouridine diphosphate => 5-Fluorodeoxyuridine diphosphate. 5-Fluorodeoxyuridine diphosphate + Thioredoxin disulfide + H2O <=> 5-Fluorouridine diphosphate + Thioredoxin (R11893, EC 1.17.4.1). Catalysed by ribonucleoside-diphosphate reductase subunit M1: rrm1 (103474651), 103475859; ribonucleoside-diphosphate reductase subunit M2: rrm2 (103457161), rrm2b (103472431).
* 5-Fluorodeoxyuridine diphosphate => 5-Fluorodeoxyuridine triphosphate. ATP + 5-Fluorodeoxyuridine diphosphate <=> ADP + 5-Fluorodeoxyuridine triphosphate (R11895, EC 2.7.4.6). Catalysed by nucleoside-diphosphate kinase: nme6 (103457612), nme7 (103463928), 103469013, nme3 (103469102), nme4 (103469155), 103482172.
* 5-Fluorodeoxyuridine triphosphate => 5-Fluorodeoxyuridine monophosphate. 5-Fluorodeoxyuridine triphosphate + H2O <=> 5-Fluorodeoxyuridine monophosphate + Diphosphate (R11896, EC 3.6.1.23). Catalysed by dUTP diphosphatase: dut (103462079).
* 5-Fluorodeoxyuridine monophosphate => 5-Fluorodeoxyuridine diphosphate. ATP + 5-Fluorodeoxyuridine monophosphate <=> ADP + 5-Fluorodeoxyuridine diphosphate (R11892, EC 2.7.4.14). Catalysed by UMP-CMP kinase: cmpk1.
* 5-Fluorouridine diphosphate => 5-Fluorouridine triphosphate. ATP + 5-Fluorouridine diphosphate <=> ADP + 5-Fluorouridine triphosphate (R11894, EC 2.7.4.6). Catalysed by nucleoside-diphosphate kinase: nme6, nme7, 103469013, nme3, nme4, 103482172.
* Fluorouracil (JP19/USP/INN) <=> Floxuridine (USP/INN). 5-FU + 2-Deoxy-D-ribose 1-phosphate <=> 5-Fluorodeoxyuridine + Orthophosphate (R08230, EC 2.4.2.4). Catalysed by thymidine phosphorylase: tymp.
* Floxuridine (USP/INN) => 5-Fluorodeoxyuridine monophosphate. 5-Fluorodeoxyuridine + ATP <=> 5-Fluorodeoxyuridine monophosphate + ADP (R08233, EC 2.7.1.21). Catalysed by thymidine kinase: tk1 (103465429), tk2 (103476666).
* Fluorouracil (JP19/USP/INN) => 5-Fluorouridine monophosphate. 5-FU + 5-Phospho-alpha-D-ribose 1-diphosphate <=> 5-Fluorouridine monophosphate + Diphosphate (R08231, EC 2.4.2.10). Catalysed by uridine monophosphate synthetase: umps (103460502).
* Mercaptopurine (INN) => 6-Thiourate. 6-Mercaptopurine + 2 H2O + 2 Oxygen <=> 6-Thiourate + 2 Hydrogen peroxide (R08235, EC 1.17.3.2). Catalysed by xanthine dehydrogenase/oxidase: xdh (103481416).
* Mercaptopurine (INN) => 6-Methylmercaptopurine. 6-Mercaptopurine + S-Adenosyl-L-methionine <=> 6-Methylmercaptopurine + S-Adenosyl-L-homocysteine (R08236, EC 2.1.1.67). Catalysed by thiopurine S-methyltransferase: tpmt (103473038).
* 6-Methylmercaptopurine => 6-Methylthiopurine 5'-monophosphate ribonucleotide. 6-Methylmercaptopurine + 5-Phospho-alpha-D-ribose 1-diphosphate <=> 6-Methylthiopurine 5'-monophosphate ribonucleotide + Diphosphate (R08238, EC 2.4.2.8). Catalysed by hypoxanthine phosphoribosyltransferase: hprt1l (103466051), hprt1 (103470967).
* Mercaptopurine (INN) => 6-Thioinosine-5'-monophosphate. 6-Mercaptopurine + 5-Phospho-alpha-D-ribose 1-diphosphate <=> 6-Thioinosine-5'-monophosphate + Diphosphate (R08237, EC 2.4.2.8). Catalysed by hypoxanthine phosphoribosyltransferase: hprt1l, hprt1.
* 6-Thioinosine-5'-monophosphate => 6-Methylthiopurine 5'-monophosphate ribonucleotide. 6-Thioinosine-5'-monophosphate + S-Adenosyl-L-methionine <=> 6-Methylthiopurine 5'-monophosphate ribonucleotide + S-Adenosyl-L-homocysteine (R08239, EC 2.1.1.67). Catalysed by thiopurine S-methyltransferase: tpmt.
* 6-Thioinosine-5'-monophosphate => 6-Thioxanthine 5'-monophosphate. 6-Thioinosine-5'-monophosphate + NAD+ + H2O <=> 6-Thioxanthine 5'-monophosphate + NADH + H+ (R08240, EC 1.1.1.205). Catalysed by IMP dehydrogenase: impdh1b (103459213), impdh1a (103466012), impdh2 (103467127).
* 6-Thioxanthine 5'-monophosphate => 6-Thioguanosine monophosphate. 6-Thioxanthine 5'-monophosphate + ATP + L-Glutamine + H2O <=> 6-Thioguanosine monophosphate + AMP + Diphosphate + L-Glutamate (R08244, EC 6.3.5.2). Catalysed by GMP synthase (glutamine-hydrolysing): gmps (103474397).
* 6-Thioguanosine monophosphate => 6-Methylthioguanosine monophosphate. 6-Thioguanosine monophosphate + S-Adenosyl-L-methionine <=> 6-Methylthioguanosine monophosphate + S-Adenosyl-L-homocysteine (R08246, EC 2.1.1.67). Catalysed by thiopurine S-methyltransferase: tpmt.
* 6-Mercaptopurine ribonucleoside triphosphate => 6-Thioinosine-5'-monophosphate. 6-Mercaptopurine ribonucleoside triphosphate + H2O <=> 6-Thioinosine-5'-monophosphate + Diphosphate (R08243, EC 3.6.1.66). Catalysed by XTP/dITP diphosphohydrolase: itpa (103463773).
* Tioguanine (INN) => 6-Thioguanosine monophosphate. Thioguanine + 5-Phospho-alpha-D-ribose 1-diphosphate <=> 6-Thioguanosine monophosphate + Diphosphate (R08245, EC 2.4.2.8). Catalysed by hypoxanthine phosphoribosyltransferase: hprt1l, hprt1.
* Isoniazid (JP19/USP/INN) => N-Acetylisoniazid. Acetyl-CoA + Isoniazid <=> CoA + N-Acetylisoniazid (R08248, EC 2.3.1.5). Catalysed by arylamine N-acetyltransferase: 103462640, 103462641.
* Acetylhydrazine => N,N'-Diacetylhydrazine. Acetyl-CoA + Acetylhydrazine <=> CoA + N,N'-Diacetylhydrazine (R08250, EC 2.3.1.5). Catalysed by arylamine N-acetyltransferase: 103462640, 103462641.
* Hydrazine => Acetylhydrazine. Acetyl-CoA + Hydrazine <=> CoA + Acetylhydrazine (R11902, EC 2.3.1.5). Catalysed by arylamine N-acetyltransferase: 103462640, 103462641.
* Hepatotoxins => R-S-Glutathione. Hepatotoxins + Glutathione <=> R-S-Glutathione (R11905, EC 2.5.1.18). Catalysed by glutathione S-transferase: mgst3b (103458643), mgst1 (103458968), gstt2 (103460384), gstt1b (103461851), 103467181, 103467185, 103470696, 103470698, mgst2 (103471005), 103472112, 103472114, 103472115, 103472116, 103472117, 103472118, 103476790, gsta.1 (103476992), mgst3a (103479023).
* Irinotecan (INN) => SN-38. Irinotecan + H2O <=> SN-38 + 1,4'-Bipiperidine-1'-carboxylic acid (R08255, EC 3.1.1.1). Catalysed by carboxylesterase 2: ces2b.
* SN-38 => SN38 glucuronide. SN-38 + UDP-glucuronate <=> SN38 glucuronide + UDP (R08259, EC 2.4.1.17). Catalysed by glucuronosyltransferase: 103460427, 103461132, 103461474, 103461740, 103461741, 103462689, 103465530, 103469912, 103469914, 103469915, 103469916, 103469917, 103470705, 103475684, 103478848, 103480633.
* SN38 glucuronide => SN-38. SN38 glucuronide + H2O <=> SN-38 + D-Glucuronate (R08260, EC 3.2.1.31). Catalysed by beta-glucuronidase: gusb (103476056).
* NPC => SN-38. NPC + H2O <=> SN-38 + 4-Amino-1-piperidinecarboxylic acid (R08258, EC 3.1.1.1). Catalysed by carboxylesterase 2: ces2b.
